Pathway: Glyoxylate and dicarboxylate metabolism - Rhodoferax sp. WC2427
KEGG pathway rhof00630
Organism: Rhodoferax sp. WC2427 (Prokaryotes > Bacteria > Betaproteobacteria > Rhodoferax)
Genes are placed on KEGG's reference pathway by orthology. The organism may not use every step.
Class: Metabolism > Carbohydrate metabolism

[Glyoxylate cycle (module M00012, complete in this genome)]
Step 1: Acetyl-CoA + Oxaloacetate <=> Citrate. Citrate + CoA <=> Acetyl-CoA + H2O + Oxaloacetate (R00351, EC 2.3.3.1). Catalysed by citrate synthase: gltA (AB3G31_04655).
Step 2: Citrate <=> cis-Aconitate. Citrate <=> cis-Aconitate + H2O (R01325, EC 4.2.1.3). Catalysed by aconitate hydratase 2 / 2-methylisocitrate dehydratase: acnB (AB3G31_04705); aconitate hydratase A / 2-methylisocitrate dehydratase: acnA (AB3G31_02075).
Step 3: cis-Aconitate <=> Isocitrate. Isocitrate <=> cis-Aconitate + H2O (R01900, EC 4.2.1.3). Catalysed by aconitate hydratase 2 / 2-methylisocitrate dehydratase: acnB; aconitate hydratase A / 2-methylisocitrate dehydratase: acnA.
Step 4: Isocitrate => Glyoxylate. Isocitrate <=> Succinate + Glyoxylate (R00479, EC 4.1.3.1). Catalysed by isocitrate/methylisocitrate lyase: aceA (AB3G31_18370).
Step 5: Acetyl-CoA + Glyoxylate <=> (S)-Malate. (S)-Malate + CoA <=> Acetyl-CoA + H2O + Glyoxylate (R00472, EC 2.3.3.9). Catalysed by malate synthase: AB3G31_20175.
Step 6: (S)-Malate <=> Oxaloacetate. (S)-Malate + NAD+ <=> Oxaloacetate + NADH + H+ (R00342, EC 1.1.1.37). Catalysed by malate dehydrogenase: AB3G31_04690.

[Propanoyl-CoA metabolism, propanoyl-CoA => succinyl-CoA (module M00741, partly present)]
Step 1: Propanoyl-CoA => (S)-Methylmalonyl-CoA. ATP + Propanoyl-CoA + HCO3- <=> ADP + Orthophosphate + (S)-Methylmalonyl-CoA (R01859, EC 6.4.1.3). Catalysed by propionyl-CoA carboxylase alpha subunit: AB3G31_13760; propionyl-CoA carboxylase beta subunit: AB3G31_13765; acetyl-CoA/propionyl-CoA/long-chain acyl-CoA carboxylase, biotin carboxylase, biotin carboxyl carrier protein: AB3G31_15255.
Step 2: (S)-Methylmalonyl-CoA => (R)-Methylmalonyl-CoA. Reaction R02765. No gene is listed for this step.
Step 3: (R)-Methylmalonyl-CoA <=> Succinyl-CoA (R00833, EC 5.4.99.2). Catalysed by methylmalonyl-CoA mutase: scpA (AB3G31_13775).

[Further reactions]
- Acetyl-CoA => Acetoacetyl-CoA. 2 Acetyl-CoA <=> CoA + Acetoacetyl-CoA (R00238, EC 2.3.1.9). Catalysed by acetyl-CoA C-acetyltransferase: AB3G31_05740, bktB (AB3G31_13825), AB3G31_17595, AB3G31_19020.
- Acetoacetyl-CoA => (R)-3-Hydroxybutanoyl-CoA. (R)-3-Hydroxybutanoyl-CoA + NADP+ <=> Acetoacetyl-CoA + NADPH + H+ (R01977, EC 1.1.1.36). Catalysed by acetoacetyl-CoA reductase: phbB (AB3G31_17590).
- 2-Phosphoglycolate => Glycolate. 2-Phosphoglycolate + H2O <=> Glycolate + Orthophosphate (R01334, EC 3.1.3.18). Catalysed by phosphoglycolate phosphatase: gph (AB3G31_02035), AB3G31_04395.
- Glycolate + Oxygen <=> Glyoxylate + Hydrogen peroxide (R00475, EC 1.1.3.15). Catalysed by glycolate dehydrogenase FAD-linked subunit: AB3G31_17930; glycolate dehydrogenase FAD-binding subunit: glcE (AB3G31_17935); glycolate dehydrogenase iron-sulfur subunit: glcF (AB3G31_17940).
- Hydrogen peroxide => Oxygen. 2 Hydrogen peroxide <=> Oxygen + 2 H2O (R00009, EC 1.11.1.6). Catalysed by catalase: AB3G31_06165.
- Glyoxylate + L-Glutamate => 2-Oxoglutarate + Glycine. Glycine + 2-Oxoglutarate <=> Glyoxylate + L-Glutamate (R00372, EC 2.6.1.-). Catalysed by 2-aminoadipate transaminase: AB3G31_02275, AB3G31_13930.
- Glyoxylate => Glycine. L-Alanine + Glyoxylate <=> Pyruvate + Glycine (R00369, EC 2.6.1.-). Catalysed by 2-aminoadipate transaminase: AB3G31_02275, AB3G31_13930.
- Glycine => L-Serine. 5,10-Methylenetetrahydrofolate + Glycine + H2O <=> Tetrahydrofolate + L-Serine (R00945, EC 2.1.2.1). Catalysed by glycine hydroxymethyltransferase: glyA (AB3G31_16435), glyA (AB3G31_18175).
- Hydroxypyruvate => D-Glycerate. D-Glycerate + NAD+ <=> Hydroxypyruvate + NADH + H+ (R01388, EC 1.1.1.81). Catalysed by glyoxylate/hydroxypyruvate/2-ketogluconate reductase: AB3G31_08100; glyoxylate/hydroxypyruvate reductase: AB3G31_19365.
- Hydroxypyruvate => D-Glycerate. D-Glycerate + NADP+ <=> Hydroxypyruvate + NADPH + H+ (R01392, EC 1.1.1.79, 1.1.1.81). Catalysed by glyoxylate/hydroxypyruvate/2-ketogluconate reductase: AB3G31_08100; glyoxylate/hydroxypyruvate reductase: AB3G31_19365.
- Glycine => Ammonia. Glycine + Tetrahydrofolate + NAD+ <=> 5,10-Methylenetetrahydrofolate + Ammonia + CO2 + NADH + H+ (R01221, EC 1.4.1.27). Catalysed by glycine cleavage system P protein (glycine dehydrogenase): gcvP (AB3G31_11345); dihydrolipoyl dehydrogenase: lpdA (AB3G31_08195), lpdA (AB3G31_14465); glycine cleavage system T protein (aminomethyltransferase): gcvT (AB3G31_11355); glycine cleavage system H protein: gcvH (AB3G31_11350).
- Formate <=> CO2. Formate + NAD+ <=> H+ + CO2 + NADH (R00519, EC 1.17.1.9). Catalysed by formate dehydrogenase major subunit: fdhF (AB3G31_05360); formate dehydrogenase iron-sulfur subunit: AB3G31_05355; formate dehydrogenase subunit delta: AB3G31_05370; formate dehydrogenase subunit gamma: AB3G31_05350.
- Glycolaldehyde <=> Glycolate. Glycolaldehyde + NAD+ + H2O <=> Glycolate + NADH + H+ (R01333, EC 1.2.1.21). Catalysed by lactaldehyde dehydrogenase / glycolaldehyde dehydrogenase: aldA (AB3G31_21195).
- Glycolate <=> Glyoxylate. Glycolate + NADP+ <=> Glyoxylate + NADPH + H+ (R00465, EC 1.1.1.79). Catalysed by glyoxylate/hydroxypyruvate/2-ketogluconate reductase: AB3G31_08100; glyoxylate/hydroxypyruvate reductase: AB3G31_19365.
- Glycolate => Glyoxylate. Glycolate + Acceptor <=> Glyoxylate + Reduced acceptor (R00476, EC 1.1.99.14). Catalysed by glycolate dehydrogenase FAD-linked subunit: AB3G31_17930; glycolate dehydrogenase FAD-binding subunit: glcE; glycolate dehydrogenase iron-sulfur subunit: glcF.
- L-Glutamate => L-Glutamine. ATP + L-Glutamate + Ammonia <=> ADP + Orthophosphate + L-Glutamine (R00253, EC 6.3.1.2). Catalysed by glutamine synthetase: AB3G31_00410, AB3G31_13400.
- Hydroxypyruvate <=> 2-Hydroxy-3-oxopropanoate (R01394, EC 5.3.1.22). Catalysed by hydroxypyruvate isomerase: AB3G31_08420.
- D-Glycerate <=> 2-Hydroxy-3-oxopropanoate. D-Glycerate + NAD+ <=> 2-Hydroxy-3-oxopropanoate + NADH + H+ (R01745, EC 1.1.1.60). Catalysed by 2-hydroxy-3-oxopropionate reductase: AB3G31_10035.
- D-Glycerate <=> 2-Hydroxy-3-oxopropanoate. D-Glycerate + NADP+ <=> 2-Hydroxy-3-oxopropanoate + NADPH + H+ (R01747, EC 1.1.1.60). Catalysed by 2-hydroxy-3-oxopropionate reductase: AB3G31_10035.
- D-Glycerate => 2-Phospho-D-glycerate. D-Glycerate + ATP <=> 2-Phospho-D-glycerate + ADP (R08572, EC 2.7.1.165). Catalysed by glycerate 2-kinase: AB3G31_10040.
- Acetate => Acetyl-CoA. ATP + Acetate + CoA <=> AMP + Diphosphate + Acetyl-CoA (R00235, EC 6.2.1.1). Catalysed by acetyl-CoA synthetase: acs (AB3G31_14300).
- 4-Hydroxy-2-oxoglutarate <=> Pyruvate + Glyoxylate (R00470, EC 4.1.3.42). Catalysed by 2-dehydro-3-deoxyphosphogluconate aldolase / (4S)-4-hydroxy-2-oxoglutarate aldolase: eda (AB3G31_11775).
- N-Formylderivatives => Formate. N-Formyl-L-glutamate + H2O <=> Formate + L-Glutamate (R00525, EC 3.5.1.68). Catalysed by N-formylglutamate deformylase: hutG (AB3G31_16830), hutG (AB3G31_19810).
- N-Formylderivatives => Formate. 10-Formyltetrahydrofolate + H2O <=> Formate + Tetrahydrofolate (R00944, EC 3.5.1.10). Catalysed by formyltetrahydrofolate deformylase: purU (AB3G31_01265), purU (AB3G31_18260).
- N-Formylderivatives => Formate. L-Formylkynurenine + H2O <=> Formate + L-Kynurenine (R01959, EC 3.5.1.9). Catalysed by arylformamidase: kynB (AB3G31_17310).
- meso-Tartaric acid <=> 2-Hydroxy-3-oxosuccinate. meso-Tartaric acid + NAD+ <=> 2-Hydroxy-3-oxosuccinate + NADH + H+ (R02545, EC 1.1.1.93). Catalysed by tartrate dehydrogenase/decarboxylase / D-malate dehydrogenase: AB3G31_07880.
- (R,R)-Tartaric acid <=> 2-Hydroxy-3-oxosuccinate. (R,R)-Tartaric acid + NAD+ <=> 2-Hydroxy-3-oxosuccinate + NADH + H+ (R06180, EC 1.1.1.93). Catalysed by tartrate dehydrogenase/decarboxylase / D-malate dehydrogenase: AB3G31_07880.

[Modules complete in this genome]
- Glyoxylate cycle (M00012)
- Glycine cleavage system (M00621)
